One subsystem of EMBL GEMs Lactobacillus composti DSM 18527 JCM 14202, a genome-scale metabolic model of Lactobacillus composti DSM 18527 JCM 14202: 8 reactions and 6 genes.
The model file names no subsystems; reactions are grouped by the subsystem or pathway that their identifiers have in BiGG, VMH, KEGG or MetaCyc, so a group may be only a fragment of its pathway.

1. Deoxycytidine kinase, EC 2.7.1.145, 2.7.1.213, 2.7.1.74
   ATP + Deoxycytidine → ADP + DCMP + H+  (cytosol)
   Genes: WP_035455253.1

2. NAD kinase  GTP, EC 2.7.1.23
   GTP + NAD+ → GDP + H+ + NADP+  (cytosol)
   Genes: WP_035452138.1

3. NAD kinase  dATP, EC 2.7.1.23
   DATP + NAD+ → DADP + H+ + NADP+  (cytosol)
   Genes: WP_035452138.1

4. NAD kinase  dGTP, EC 2.7.1.23
   DGTP + NAD+ → DGDP + H+ + NADP+  (cytosol)
   Genes: WP_035452138.1

5. NAD kinase  dCTP, EC 2.7.1.23
   DCTP + NAD+ → DCDP + H+ + NADP+  (cytosol)
   Genes: WP_035452138.1

6. NAD kinase  dTTP, EC 2.7.1.23
   DTTP + NAD+ → DTDP + H+ + NADP+  (cytosol)
   Genes: WP_035452138.1

7. Phosphoribosylformylglycinamidine synthase, EC 6.3.5.3
   ATP + N2-Formyl-N1-(5-phospho-D-ribosyl)glycinamide + L-Glutamine + H2O → ADP + 2-(Formamido)-N1-(5-phospho-D-ribosyl)acetamidine + L-Glutamate + 2 H+ + Phosphate  (cytosol)
   Genes: WP_035454020.1 and WP_035454025.1 and WP_035454028.1

8. Phosphoribosylaminoimidazole synthetase, EC 6.3.3.1
   ATP + 2-(Formamido)-N1-(5-phospho-D-ribosyl)acetamidine → ADP + 5-amino-1-(5-phospho-D-ribosyl)imidazole + H+ + Phosphate  (cytosol)
   Genes: WP_035454032.1

Genes: WP_035455253.1, WP_035452138.1, WP_035454032.1, WP_035454020.1, WP_035454025.1, WP_035454028.1

Subsystem: Nucleotides and nucleic acids